A KEGG organism pathway
Organism: Aliivibrio salmonicida (Prokaryotes > Bacteria > other Gammaproteobacteria > Aliivibrio)
Projected from a reference pathway through KEGG orthologs, so not all of it need apply to this organism.

[Genes]
* VSAL_I2353: NAD-dependent DNA ligase [K01972; EC 6.5.1.2]
* polA (VSAL_I0227): DNA polymerase I [K02335; EC 2.7.7.7]
* uvrD (VSAL_I0222): DNA helicase II UvrD [K03657; EC 5.6.2.4]
* uvrA (VSAL_I0447): excinuclease ABC subunit A [K03701]
* uvrB (VSAL_I1873): excinuclease ABC subunit B [K03702]
* uvrC (VSAL_I2140): excinuclease ABC subunit C [K03703]
* mfd (VSAL_II0696): transcription-repair coupling factor [K03723; EC 5.6.2.4]

This pathway is Nucleotide excision repair - Aliivibrio salmonicida.
KEGG pathway vsa03420
Class: Genetic Information Processing > Replication and repair
